Organism: Dyadobacter koreensis. Proteins placed by automatic annotation (unreviewed entries).

Sub-pathway: 5-aminolevulinate from L-glutamyl-tRNA(Glu)
Step 1 of 2: glutamyl-tRNA reductase (EC 1.2.1.70). Genes: hemA (SAMN04487995_1615, A0A1H6S1K1)
  (S)-4-amino-5-oxopentanoate + tRNA(Glu) + NADP(+) = L-glutamyl-tRNA(Glu) + NADPH + H(+) [RHEA:12344]
Step 2 of 2: glutamate-1-semialdehyde 2,1-aminomutase (EC 5.4.3.8). Genes: hemL (SAMN04487995_2784, A0A1H6V8M7)
  (S)-4-amino-5-oxopentanoate = 5-aminolevulinate [RHEA:14265]

Sub-pathway: coproporphyrinogen-III from 5-aminolevulinate
Step 1 of 4: porphobilinogen synthase (EC 4.2.1.24). Genes: SAMN04487995_5335 (A0A1H6ZYA3)
  2 5-aminolevulinate = porphobilinogen + 2 H2O + H(+) [RHEA:24064]
Step 4 of 4: uroporphyrinogen decarboxylase (EC 4.1.1.37). Genes: hemE (SAMN04487995_3581, A0A1H6WM44)
  uroporphyrinogen III + 4 H(+) = coproporphyrinogen III + 4 CO2 [RHEA:19865]

Sub-pathway: protoporphyrinogen-IX from coproporphyrinogen-III (AdoMet route)
Step 1 of 1: coproporphyrinogen dehydrogenase (EC 1.3.98.3). Genes: SAMN04487995_1475 (A0A1H6RUP2)
  coproporphyrinogen III + 2 S-adenosyl-L-methionine = protoporphyrinogen IX + 2 5'-deoxyadenosine + 2 L-methionine + 2 CO2 [RHEA:15425]

Sub-pathway: protoporphyrin-IX from protoporphyrinogen-IX
Step 1 of 1. Genes: SAMN04487995_5421 (A0A1H6ZX12)
  protoporphyrinogen IX + 3 A = protoporphyrin IX + 3 AH2 [RHEA:62000]

Pathway: protoporphyrin-IX biosynthesis (porphyrin-containing compound metabolism) in Dyadobacter koreensis.
